Lysine degradation - Colobus angolensis palliatus (Angola colobus)
KEGG pathway cang00310
Organism: Colobus angolensis palliatus (Angola colobus) (Eukaryotes > Animals > Mammals > Primates)
Projected from a reference pathway through KEGG orthologs, so not all of it need apply to this organism.
Class: Metabolism > Amino acid metabolism

Lysine degradation, lysine => saccharopine => acetoacetyl-CoA (module M00032, complete in this genome):
Step 1: L-Lysine => N6-(L-1,3-Dicarboxypropyl)-L-lysine. N6-(L-1,3-Dicarboxypropyl)-L-lysine + NADP+ + H2O <=> L-Lysine + 2-Oxoglutarate + NADPH + H+ (R00716, EC 1.5.1.8). Catalysed by alpha-aminoadipic semialdehyde synthase: AASS (105508558).
Step 2: N6-(L-1,3-Dicarboxypropyl)-L-lysine <=> L-2-Aminoadipate 6-semialdehyde. N6-(L-1,3-Dicarboxypropyl)-L-lysine + NAD+ + H2O <=> L-Glutamate + L-2-Aminoadipate 6-semialdehyde + NADH + H+ (R02313, EC 1.5.1.9). Catalysed by alpha-aminoadipic semialdehyde synthase: AASS.
Step 3: L-2-Aminoadipate 6-semialdehyde => L-2-Aminoadipate. L-2-Aminoadipate 6-semialdehyde + NAD+ + H2O <=> L-2-Aminoadipate + NADH + H+ (R03102, EC 1.2.1.31). Catalysed by aldehyde dehydrogenase family 7 member A1: ALDH7A1 (105511908), 105519793. Alternatively: L-2-Aminoadipate 6-semialdehyde + NADP+ + H2O <=> L-2-Aminoadipate + NADPH + H+ (R03103, EC 1.2.1.31). Catalysed by aldehyde dehydrogenase family 7 member A1: ALDH7A1, 105519793.
Step 4: L-2-Aminoadipate <=> 2-Oxoadipate. L-2-Aminoadipate + 2-Oxoglutarate <=> 2-Oxoadipate + L-Glutamate (R01939, EC 2.6.1.39). Catalysed by kynurenine/2-aminoadipate aminotransferase: AADAT (105524390).
Step 5: 2-Oxoadipate + Enzyme N6-(lipoyl)lysine => [Dihydrolipoyllysine-residue succinyltransferase] S-glutaryldihydrolipoyllysine. 2-Oxoadipate + Enzyme N6-(lipoyl)lysine <=> [Dihydrolipoyllysine-residue succinyltransferase] S-glutaryldihydrolipoyllysine + CO2 (R01940, EC 1.2.4.-). Catalysed by 2-oxoadipate dehydrogenase E1 component: DHTKD1 (105506180). Alternatively: 2-Oxoadipate + Thiamin diphosphate <=> 4-Carboxy-1-hydroxybutyryl-ThPP + CO2 (R13166, EC 1.2.4.-). Catalysed by 2-oxoadipate dehydrogenase E1 component: DHTKD1. Then: 4-Carboxy-1-hydroxybutyryl-ThPP + Enzyme N6-(lipoyl)lysine <=> [Dihydrolipoyllysine-residue succinyltransferase] S-glutaryldihydrolipoyllysine + Thiamin diphosphate (R13167, EC 1.2.4.-). Catalysed by 2-oxoadipate dehydrogenase E1 component: DHTKD1.
Step 6: [Dihydrolipoyllysine-residue succinyltransferase] S-glutaryldihydrolipoyllysine => Glutaryl-CoA. Glutaryl-CoA + Enzyme N6-(dihydrolipoyl)lysine <=> CoA + [Dihydrolipoyllysine-residue succinyltransferase] S-glutaryldihydrolipoyllysine (R02571, EC 2.3.1.61). Catalysed by 2-oxoglutarate dehydrogenase E2 component (dihydrolipoamide succinyltransferase): DLST (105517150).
- Alternative to steps 5-6: 2-Oxoadipate => Glutaryl-CoA. 2-Oxoadipate + CoA + NAD+ <=> Glutaryl-CoA + CO2 + NADH + H+ (R01933, EC 1.2.1.-). Catalysed by dihydrolipoyl dehydrogenase: DLD (105516116); 2-oxoglutarate dehydrogenase E2 component (dihydrolipoamide succinyltransferase): DLST; 2-oxoadipate dehydrogenase E1 component: DHTKD1.
Step 7: New starting compound: Enzyme N6-(dihydrolipoyl)lysine => Enzyme N6-(lipoyl)lysine. Enzyme N6-(dihydrolipoyl)lysine + NAD+ <=> Enzyme N6-(lipoyl)lysine + NADH + H+ (R07618, EC 1.8.1.4). Catalysed by dihydrolipoyl dehydrogenase: DLD.
Step 8: From the product of step 6: Glutaryl-CoA => Crotonoyl-CoA. Glutaryl-CoA + Electron-transferring flavoprotein <=> Crotonoyl-CoA + Reduced electron-transferring flavoprotein + CO2 (R02488, EC 1.3.8.6). Catalysed by glutaryl-CoA dehydrogenase: GCDH (105520784).
Step 9: Crotonoyl-CoA => (S)-3-Hydroxybutanoyl-CoA. (S)-3-Hydroxybutanoyl-CoA <=> Crotonoyl-CoA + H2O (R03026, EC 4.2.1.17). Catalysed by enoyl-CoA hydratase: ECHS1 (105511805); enoyl-CoA hydratase / 3-hydroxyacyl-CoA dehydrogenase / 3,2-trans-enoyl-CoA isomerase: EHHADH (105514476); enoyl-CoA hydratase / long-chain 3-hydroxyacyl-CoA dehydrogenase: HADHA (105517670).
Step 10: (S)-3-Hydroxybutanoyl-CoA <=> Acetoacetyl-CoA. (S)-3-Hydroxybutanoyl-CoA + NAD+ <=> Acetoacetyl-CoA + NADH + H+ (R01975, EC 1.1.1.35). Catalysed by 3-hydroxyacyl-CoA dehydrogenase: HADH (105514396); enoyl-CoA hydratase / 3-hydroxyacyl-CoA dehydrogenase / 3,2-trans-enoyl-CoA isomerase: EHHADH.

Further reactions:
- Acetoacetyl-CoA => Acetyl-CoA. 2 Acetyl-CoA <=> CoA + Acetoacetyl-CoA (R00238, EC 2.3.1.9). Catalysed by acetyl-CoA C-acetyltransferase: ACAT2 (105506735), ACAT1 (105500976).
- L-Pipecolate => (S)-2,3,4,5-Tetrahydropyridine-2-carboxylate. L-Pipecolate + Oxygen <=> (S)-2,3,4,5-Tetrahydropyridine-2-carboxylate + Hydrogen peroxide (R02204, EC 1.5.3.7). Catalysed by sarcosine oxidase / L-pipecolate oxidase: PIPOX (105510850).
- Protein lysine => Procollagen 5-hydroxy-L-lysine. Protein lysine + 2-Oxoglutarate + Oxygen <=> Procollagen 5-hydroxy-L-lysine + Succinate + CO2 (R03376, EC 1.14.11.4). Catalysed by procollagen-lysine,2-oxoglutarate 5-dioxygenase 1: PLOD1 (105507376); procollagen-lysine,2-oxoglutarate 5-dioxygenase 2: PLOD2 (105523277); lysyl hydroxylase/galactosyltransferase/glucosyltransferase: PLOD3 (105524674).
- Procollagen 5-hydroxy-L-lysine => 5-(D-Galactosyloxy)-L-lysine-procollagen. UDP-alpha-D-galactose + Procollagen 5-hydroxy-L-lysine <=> UDP + 5-(D-Galactosyloxy)-L-lysine-procollagen (R03380, EC 2.4.1.50). Catalysed by collagen beta-1,O-galactosyltransferase: COLGALT2 (105506126), COLGALT1 (105500402); lysyl hydroxylase/galactosyltransferase/glucosyltransferase: PLOD3.
- L-Hydroxylysine => 5-Phosphooxy-L-lysine. GTP + L-Hydroxylysine <=> GDP + 5-Phosphooxy-L-lysine (R03378, EC 2.7.1.81). Catalysed by hydroxylysine kinase: HYKK (105509245).
- 5-Phosphooxy-L-lysine => L-2-Aminoadipate 6-semialdehyde. 5-Phosphooxy-L-lysine + H2O <=> L-2-Aminoadipate 6-semialdehyde + Ammonia + Orthophosphate (R10270, EC 4.2.3.134). Catalysed by 5-phosphonooxy-L-lysine phospho-lyase: PHYKPL (105519537).
- Protein lysine => Protein N6-methyl-L-lysine. Protein lysine + S-Adenosyl-L-methionine <=> Protein N6-methyl-L-lysine + S-Adenosyl-L-homocysteine (R03875, EC 2.1.1.354, 2.1.1.355, 2.1.1.356, 2.1.1.357, 2.1.1.359, 2.1.1.360, 2.1.1.361, 2.1.1.364, 2.1.1.367, 2.1.1.370, 2.1.1.371, 2.1.1.60). Catalysed by [histone H3]-lysine9 N-methyltransferase (ecotropic virus integration site 1 protein): MECOM (105516737); [histone H3]-lysine4 N-trimethyltransferase ASH1L: ASH1L (105502046); [histone H3]-lysine4 N-trimethyltransferase MLL1: KMT2A (105501211); [histone H3]-lysine4 N-trimethyltransferase MLL2: KMT2D (105507638); [histone H3]-lysine4 N-trimethyltransferase MLL3: KMT2C (105511352); [histone H3]-lysine4 N-trimethyltransferase MLL5: KMT2E (105501710); [histone H3]-lysine9 N-trimethyltransferase SUV39H: SUV39H1 (105515012), 105519677, SUV39H2 (105506196); [histone H3]-lysine9 N-trimethyltransferase EHMT: EHMT1 (105522658), EHMT2 (105513763); [histone H3]-lysine4 N-trimethyltransferase SETD1: SETD1B (105516393), SETD1A (105505730); [histone H3]-lysine36 N-trimethyltransferase: SETD2 (105509827); [histone H3]-lysine36 N-dimethyltransferase NSD2: NSD2 (105508014); [histone H3]-lysine4 N-dimethyltransferase / [histone H3]-lysine27 N-dimethyltransferase: NSD3 (105525159); [histone H3]-lysine4/36 N-trimethyltransferase SMYD: SMYD2 (105502838), SMYD1 (105519673), SMYD3 (105521511); [histone H3]-lysine79 N-trimethyltransferase: DOT1L (105527695); [histone H4]-lysine20 N-methyltransferase SETD8: KMT5A (105516385), 105526098; [histone H3]-lysine27 N-trimethyltransferase EZH2: EZH2 (105511283); [histone H3]-lysine4 N-methyltransferase: SETD7 (105513712); [histone H3]-lysine9 N-trimethyltransferase PRDM2: PRDM2 (105510246); [histone H3]-lysine36 N-dimethyltransferase SETMAR: 105508377; [histone H3]-lysine4 N-trimethyltransferase MLL4: KMT2B (105516695); [histone H3]-lysine36 N-dimethyltransferase NSD1: NSD1 (105515145); [histone H3]-lysine27 N-trimethyltransferase EZH1: EZH1 (105502991); [histone H3]-lysine9 N-trimethyltransferase SETDB2: SETDB2 (105510628); calmodulin-lysine N-methyltransferase: CAMKMT (105507415); [histone H4]-lysine20 N-methyltransferase PRDM6: PRDM6 (105527423); [histone H3]-lysine4 N-trimethyltransferase PRDM7/9: 105505595; [histone H3]-lysine9 N-methyltransferase: PRDM16 (105522340).
- Protein N6-methyl-L-lysine => Protein N6,N6-dimethyl-L-lysine. S-Adenosyl-L-methionine + Protein N6-methyl-L-lysine <=> S-Adenosyl-L-homocysteine + Protein N6,N6-dimethyl-L-lysine (R04866, EC 2.1.1.354, 2.1.1.355, 2.1.1.356, 2.1.1.357, 2.1.1.359, 2.1.1.360, 2.1.1.362, 2.1.1.370, 2.1.1.371, 2.1.1.60). Catalysed by [histone H3]-lysine4 N-trimethyltransferase ASH1L: ASH1L; [histone H3]-lysine4 N-trimethyltransferase MLL1: KMT2A; [histone H3]-lysine4 N-trimethyltransferase MLL2: KMT2D; [histone H3]-lysine4 N-trimethyltransferase MLL3: KMT2C; [histone H3]-lysine4 N-trimethyltransferase MLL5: KMT2E; [histone H3]-lysine9 N-trimethyltransferase SUV39H: SUV39H1, 105519677, SUV39H2; [histone H3]-lysine9 N-trimethyltransferase EHMT: EHMT1, EHMT2; [histone H3]-lysine4 N-trimethyltransferase SETD1: SETD1B, SETD1A; [histone H3]-lysine36 N-trimethyltransferase: SETD2; [histone H3]-lysine36 N-dimethyltransferase NSD2: NSD2; [histone H3]-lysine4 N-dimethyltransferase / [histone H3]-lysine27 N-dimethyltransferase: NSD3; [histone H3]-lysine4/36 N-trimethyltransferase SMYD: SMYD2, SMYD1, SMYD3; [histone H3]-lysine79 N-trimethyltransferase: DOT1L; [histone H4]-N-methyl-L-lysine20 N-methyltransferase: KMT5C (105504865), 105512070; [histone H3]-lysine27 N-trimethyltransferase EZH2: EZH2; [histone H3]-lysine9 N-trimethyltransferase PRDM2: PRDM2; [histone H3]-lysine36 N-dimethyltransferase SETMAR: 105508377; [histone H3]-lysine4 N-trimethyltransferase MLL4: KMT2B; [histone H3]-lysine36 N-dimethyltransferase NSD1: NSD1; [histone H3]-lysine27 N-trimethyltransferase EZH1: EZH1; [histone H3]-lysine9 N-trimethyltransferase SETDB2: SETDB2; calmodulin-lysine N-methyltransferase: CAMKMT; [histone H3]-lysine4 N-trimethyltransferase PRDM7/9: 105505595.
- Protein N6,N6-dimethyl-L-lysine => Protein N6,N6,N6-trimethyl-L-lysine. S-Adenosyl-L-methionine + Protein N6,N6-dimethyl-L-lysine <=> S-Adenosyl-L-homocysteine + Protein N6,N6,N6-trimethyl-L-lysine (R04867, EC 2.1.1.354, 2.1.1.355, 2.1.1.356, 2.1.1.359, 2.1.1.360, 2.1.1.366, 2.1.1.60). Catalysed by [histone H3]-lysine4 N-trimethyltransferase ASH1L: ASH1L; [histone H3]-lysine4 N-trimethyltransferase MLL1: KMT2A; [histone H3]-lysine4 N-trimethyltransferase MLL2: KMT2D; [histone H3]-lysine4 N-trimethyltransferase MLL3: KMT2C; [histone H3]-lysine4 N-trimethyltransferase MLL5: KMT2E; [histone H3]-lysine9 N-trimethyltransferase SUV39H: SUV39H1, 105519677, SUV39H2; [histone H3]-lysine9 N-trimethyltransferase EHMT: EHMT1, EHMT2; [histone H3]-N6,N6-dimethyl-lysine9 N-methyltransferase: SETDB1 (105508932); [histone H3]-lysine4 N-trimethyltransferase SETD1: SETD1B, SETD1A; [histone H3]-lysine36 N-trimethyltransferase: SETD2; [histone H3]-lysine36 N-dimethyltransferase NSD2: NSD2; [histone H3]-lysine4 N-dimethyltransferase / [histone H3]-lysine27 N-dimethyltransferase: NSD3; [histone H3]-lysine4/36 N-trimethyltransferase SMYD: SMYD2, SMYD1, SMYD3; [histone H3]-lysine79 N-trimethyltransferase: DOT1L; [histone H3]-lysine27 N-trimethyltransferase EZH2: EZH2; [histone H3]-lysine9 N-trimethyltransferase PRDM2: PRDM2; [histone H3]-lysine4 N-trimethyltransferase MLL4: KMT2B; [histone H3]-lysine36 N-dimethyltransferase NSD1: NSD1; [histone H3]-lysine27 N-trimethyltransferase EZH1: EZH1; [histone H3]-lysine9 N-trimethyltransferase SETDB2: SETDB2; calmodulin-lysine N-methyltransferase: CAMKMT; [histone H3]-lysine4 N-trimethyltransferase PRDM7/9: 105505595.
- N6,N6,N6-Trimethyl-L-lysine => (3S)-3-Hydroxy-N6,N6,N6-trimethyl-L-lysine. N6,N6,N6-Trimethyl-L-lysine + 2-Oxoglutarate + Oxygen <=> (3S)-3-Hydroxy-N6,N6,N6-trimethyl-L-lysine + Succinate + CO2 (R03451, EC 1.14.11.8). Catalysed by trimethyllysine dioxygenase: TMLHE (105501735).
- 4-Trimethylammoniobutanal => 4-Trimethylammoniobutanoate. 4-Trimethylammoniobutanal + NAD+ + H2O <=> 4-Trimethylammoniobutanoate + NADH + H+ (R03283, EC 1.2.1.3, 1.2.1.47). Catalysed by aldehyde dehydrogenase (NAD+): ALDH2 (105507919), ALDH3A2 (105523481), ALDH1B1 (105509929); aldehyde dehydrogenase family 9 member A1: ALDH9A1 (105505518); aldehyde dehydrogenase family 7 member A1: ALDH7A1, 105519793.
- 4-Trimethylammoniobutanoate => Carnitine. 4-Trimethylammoniobutanoate + 2-Oxoglutarate + Oxygen <=> Carnitine + Succinate + CO2 (R02397, EC 1.14.11.1). Catalysed by gamma-butyrobetaine dioxygenase: BBOX1 (105507761).

Compounds on the reference map, across all species:
Acetyl-CoA; 2-Oxoglutarate; Glycine; Succinate; L-Lysine; Thiamin diphosphate; Butanoyl-CoA; Acetoacetate; 2-Oxoadipate; Acetoacetyl-CoA; L-Pipecolate; 5-Aminopentanoate; N6-(L-1,3-Dicarboxypropyl)-L-lysine; (S)-2,3,4,5-Tetrahydropyridine-2-carboxylate; Carnitine; Glutarate; Glutaryl-CoA; D-Lysine; Crotonoyl-CoA; L-2-Aminoadipate; 5-Aminopentanamide; (R)-2-Hydroxyglutarate; (3S)-3,6-Diaminohexanoate; (S)-3-Hydroxybutanoyl-CoA; 4-Trimethylammoniobutanal; 4-Trimethylammoniobutanoate; (3S,5S)-3,5-Diaminohexanoate; Procollagen 5-hydroxy-L-lysine; (3S)-3-Hydroxy-N6,N6,N6-trimethyl-L-lysine; Cadaverine; Protein lysine; N6-Acetyl-L-lysine; 5-Acetamidopentanoate; (S)-2-Hydroxyglutarate; 6-Amino-2-oxohexanoate; 5-Oxopentanoate; 5-Phosphooxy-L-lysine; (S)-5-Amino-3-oxohexanoic acid; N6,N6,N6-Trimethyl-L-lysine; D-Lysopine; L-2-Aminoadipate 6-semialdehyde; Delta1-Piperideine-2-carboxylate; 5-(D-Galactosyloxy)-L-lysine-procollagen; (2R,5S)-2,5-Diaminohexanoate; L-3-Aminobutyryl-CoA; Protein N6-methyl-L-lysine; Protein N6,N6-dimethyl-L-lysine; Protein N6,N6,N6-trimethyl-L-lysine; 6-Acetamido-2-oxohexanoate; 2-Amino-5-oxohexanoate; [Dihydrolipoyllysine-residue succinyltransferase] S-glutaryldihydrolipoyllysine; 5-Aminopentanal; Enzyme N6-(lipoyl)lysine; Enzyme N6-(dihydrolipoyl)lysine; L-Hydroxylysine; 4-Carboxy-1-hydroxybutyryl-ThPP

Modules complete in this genome:
- Lysine degradation, lysine => saccharopine => acetoacetyl-CoA (M00032)

Related pathways:
- Citrate cycle (TCA cycle); Biotin metabolism
